# Protein export - Tichowtungia aerotolerans
KEGG pathway taer03060
Organism: Tichowtungia aerotolerans (Prokaryotes > Bacteria > Kiritimatiellota > Tichowtungia)
Derived from the reference map by orthology, which does not show that the pathway is active here.
Class: Genetic Information Processing > Folding, sorting and degradation

The protein export is the active transport of proteins from the cytoplasm to the exterior of the cell, or to the periplasmic compartment in Gram-negative bacteria. The sec dependent pathway is the general protein export system that transports newly synthesized proteins into or across the cell membrane. The translocation channel is formed from a conserved trimeric membrane protein complex, called the Sec61/SecY complex. The twin-arginine translocation (Tat) pathway is another protein transport system that transports folded proteins in bacteria, archaea, and chloroplasts. Many Tat systems comprise three functionally different membrane proteins, TatA, TatB, and TatC, but TatA and TatE seem to have overlapping functions, with TatA having by far the more important role.

## Genes
- secY (GT409_01805): preprotein translocase subunit SecY [K03076]
- secE (GT409_02870): preprotein translocase subunit SecE [K03073]
- secG (GT409_05265): preprotein translocase subunit SecG [K03075]
- secD (GT409_09495): protein translocase subunit SecD [K12257]
- yajC (GT409_09490): preprotein translocase subunit YajC [K03210]
- yidC (GT409_01535): membrane protein insertase YidC [K03217]
- secA (GT409_01445): preprotein translocase subunit SecA [K03070; EC 7.4.2.8]
- GT409_06340: hypothetical protein [K03116]
- tatA (GT409_06350): twin-arginine translocase TatA/TatE family subunit [K03116]
- tatC (GT409_06345): twin-arginine translocase subunit TatC [K03118]
- lepB (GT409_13690): signal peptidase I [K03100; EC 3.4.21.89]
- lspA (GT409_01165): signal peptidase II [K03101; EC 3.4.23.36]
